Carbohydrate-active enzymes of one genome, by CAZy family (locus or protein name [GenBank protein]).
Glycoside Hydrolases (GH) in 6 proteins; GlycosylTransferases (GT) in 28 proteins; Carbohydrate Esterases (CE) in 3 proteins; Carbohydrate-Binding Modules (CBM) in 3 proteins

GH32 (1): CTM74_12065 [ATV62505.1]
GH73 (1): CTM74_00955 [ATV62806.1]
GH77 (1): CTM74_07085 (MalQ) [ATV61603.1]
GH191 (1): CTM74_03945 [ATV61053.1]
GT1 (1): CTM74_03465 [ATV60968.1]
GT2 (5): CTM74_06175 [ATV61437.1]; CTM74_10175 [ATV62160.1]; CTM74_11200 [ATV62347.1]; CTM74_04075 [ATV61077.1]; CTM74_03475 [ATV60970.1]
GT4 (2): CTM74_11080 [ATV62324.1]; CTM74_11075 [ATV62323.1]
GT4+CE4 (1): CTM74_11110 [ATV62330.1]
GT5 (1): CTM74_07110 [ATV61608.1]
GT9 (5): CTM74_06180 [ATV61438.1]; CTM74_06185 [ATV61439.1]; CTM74_04585 [ATV61166.1]; CTM74_11060 [ATV62320.1]; CTM74_06195 [ATV61441.1]
GT19 (1): CTM74_11380 (LpxB) [ATV62380.1]
GT28 (1): CTM74_02725 (MurG) [ATV60846.1]
GT30 (1): CTM74_02365 [ATV60787.1]
GT35 (1): CTM74_07090 [ATV61604.1]
GT51 (2): CTM74_05955 [ATV61401.1]; CTM74_11290 (PbpC) [ATV62908.1]
GT56 (1): CTM74_04105 [ATV61083.1]
GT104 (1): CTM74_06665 [ATV61523.1]
GT119 (2): CTM74_06950 [ATV61579.1]; CTM74_01175 [ATV60598.1]
GT121 (1): CTM74_11085 [ATV62325.1]
GT122 (1): CTM74_04090 [ATV61080.1]
GTnc (1): CTM74_04080 [ATV61078.1]
CE9 (1): CTM74_08800 (NagA) [ATV61919.1]
CE11 (1): CTM74_11360 (LpxC) [ATV62376.1]
CBM48+GH13 (2): CTM74_07095 [ATV61605.1]; CTM74_04575 [ATV61164.1]
CBM50+CBM50 (1): CTM74_12160 [ATV62524.1]

Together, these records describe Fusobacterium periodonticum KCOM 1263.